Organism: Gemmata obscuriglobus DSM 5831, genome GCF_003149495.1 (Planctomycetota); 9 of 9 orthologous groups of one pathway present.

- LpxA, Acyl-[acyl carrier protein]--UDP-N-acetylglucosamine O-acyltransferase (COG1043; EC 2.3.1.129): C1280_RS18625 (WP_010048175.1, 284 aa)
- LpxC, UDP-3-O-acyl-N-acetylglucosamine deacetylase (COG0774; EC 3.5.1.108): C1280_RS09935 (WP_109571477.1, 327 aa)
- LpxD, UDP-3-O-[3-hydroxymyristoyl] glucosamine N-acyltransferase (COG1044; EC 2.3.1.191): C1280_RS39550 (WP_010033758.1, 342 aa)
- LpxB, Lipid A disaccharide synthetase (COG0763; EC 2.4.1.182): C1280_RS09325 (WP_010041385.1, 380 aa)
- LpxK, Tetraacyldisaccharide-1-P 4'-kinase (Lipid A 4'-kinase) (COG1663; EC 2.7.1.130): C1280_RS37815 (WP_157506985.1, 343 aa)
- KdsA, 3-deoxy-D-manno-octulosonic acid (KDO) 8-phosphate synthase (COG2877; EC 2.5.1.55): C1280_RS17410 (WP_010042350.1, 282 aa)
- KdsB, CMP-2-keto-3-deoxyoctulosonic acid synthetase (COG1212; EC 2.7.7.38): C1280_RS04620 (WP_010045527.1, 253 aa)
- KdtA, 3-deoxy-D-manno-octulosonic-acid transferase (COG1519; EC 2.4.99.12;EC 2.4.99.13): C1280_RS35885 (WP_010036708.1, 439 aa)
- LpxP, Palmitoleoyl-ACP: Kdo2-lipid-IV acyltransferase (COG1560; EC 2.3.1.242): C1280_RS29780 (WP_010044005.1, 326 aa)

Pathway or system: Lipid A biosynthesis.
